A KEGG organism pathway
Organism: Nocardia wallacei (Prokaryotes > Bacteria > Actinomycetota > Nocardia)
Projected from a reference pathway through KEGG orthologs, so not all of it need apply to this organism.

Genes
- nth (NWFMUON74_03530): endonuclease III [K10773; EC 3.2.2.-, 4.2.99.18]
- ung (NWFMUON74_20710): uracil-DNA glycosylase [K03648; EC 3.2.2.27]
- NWFMUON74_04630: A/G-specific adenine glycosylase [K03575; EC 3.2.2.31]
- NWFMUON74_46010: putative 3-methyladenine DNA glycosylase [K03652; EC 3.2.2.21]
- fpg (NWFMUON74_21170): formamidopyrimidine-DNA glycosylase [K10563; EC 3.2.2.23, 4.2.99.18]
- NWFMUON74_63820: putative formamidopyrimidine-DNA glycosylase [K10563; EC 3.2.2.23, 4.2.99.18]
- NWFMUON74_55070: formamidopyrimidine-DNA glycosylase [K05522; EC 3.2.2.-, 4.2.99.18]
- NWFMUON74_39640: hypothetical protein [K01247; EC 3.2.2.21]
- NWFMUON74_11530: putative 3-methyladenine DNA glycosylase AlkA [K13529; EC 3.2.2.21]
- tag (NWFMUON74_12420): DNA-3-methyladenine glycosylase I [K01246; EC 3.2.2.20]
- NWFMUON74_41400: mismatch-specific DNA-glycosylase [K03649; EC 3.2.2.28]
- NWFMUON74_09890: uracil-DNA glycosylase [K21929; EC 3.2.2.27]
- dpo (NWFMUON74_34870): uracil-DNA glycosylase [K21929; EC 3.2.2.27]
- NWFMUON74_62380: putative exodeoxyribonuclease [K01142; EC 3.1.11.2]
- xthA (NWFMUON74_67290): exodeoxyribonuclease III [K01142; EC 3.1.11.2]
- nfo (NWFMUON74_13150): deoxyribonuclease IV [K01151; EC 3.1.21.2]
- NWFMUON74_46900: DNA polymerase I [K02335; EC 2.7.7.7]
- ligA_1 (NWFMUON74_19780): DNA ligase A [K01972; EC 6.5.1.2]
- ligA_2 (NWFMUON74_30130): DNA ligase [K01972; EC 6.5.1.2]

This pathway is Base excision repair - Nocardia wallacei.
KEGG pathway nwl03410
Class: Genetic Information Processing > Replication and repair
